Jade3
Organism: Rattus norvegicus (translated from human by orthology)
Identifier: A0A8I5ZTH1

Regulation collected from pathway and interaction resources:
- A0A0G2JSI8 regulates transcription of Jade3 [HTRIdb; PMID 20610535]